MapMan bin: DNA damage response > DNA repair polymerase activities > DNA polymerase kappa (POLK)
Species: Utricularia gibba
Database: MapMan bin assignment (PLAZA 5.0)
Identifier: 14.2.3
Parent bin: DNA damage response > DNA repair polymerase activities

Genes assigned to this bin (1):
- unitig_21.g20718
